Beta-alanine biosynthesis in Chlorocebus sabaeus

Class: Amino-acid biosynthesis. Proteins placed by automatic annotation (unreviewed entries).

Member: dihydropyrimidine dehydrogenase (NADP(+)) (EC 1.3.1.2). Genes: ENSCSAG00000001495.1 (A0A0D9S6P2)
  5,6-dihydrouracil + NADP(+) = uracil + NADPH + H(+) [RHEA:18093]
  5,6-dihydrothymine + NADP(+) = thymine + NADPH + H(+) [RHEA:58284]
